Organism: Sphingomonas pseudosanguinis. Proteins placed by automatic annotation (unreviewed entries).

Member: glucose-1-phosphate adenylyltransferase (EC 2.7.7.27). Genes: glgC (GGR48_000559, A0A7W6ACG8)
  alpha-D-glucose 1-phosphate + ATP + H(+) = ADP-alpha-D-glucose + diphosphate [RHEA:12120]
Member: starch synthase (EC 2.4.1.21). Genes: glgA (GGR48_000558, A0A7W6AA65)
  [(1->4)-alpha-D-glucosyl](n) + ADP-alpha-D-glucose = [(1->4)-alpha-D-glucosyl](n+1) + ADP + H(+) [RHEA:18189]
Other members. Genes: glgB (GGR48_000560, A0A7W6F1W5)

Pathway: glycogen biosynthesis (glycan biosynthesis) in Sphingomonas pseudosanguinis.
